phloridzin biosynthesis

Organism: Cajanus Cajan
Source: PigeonpeaCyc enzyme list, placed on PMN pathways by enzyme name (computationally predicted pathway/genome database)

Identifier: PWY-6515
Pathway class: Flavonoid Biosynthesis
Expected taxonomic range: Viridiplantae
Expected taxonomic range: Viridiplantae
References: PMID 20356611, 20410591

Summary (from the reference record of this pathway):
phlorizin is a phenylproponoid derivative also known as phloretin 2-beta glucoside, it is a dihydrochalcone and the structure closely resembles the precursors chalcones [PMID 20356611]. phlorizin was first discovered in 1835 as a bitter tasting compound in barks of apple trees. Its distribution in the plant kingdom seems more widely present in the Malus species. Tissue distribution of the compound differs considerably; in Malus pumila and Lithocarpus polystachyus it mainly exists in fruits, in Malus hupehensis it is found in the stem and root barks, young leaves and fruits. The root bark contained more of it than the stem bark [PMID 20410591]. In Malus domestica, 90% of the soluble phenolics in the leaves is that of the dihydrochalcone phlorizin. This compound has been used for medicinal properties for a long time, modern medicine uses it in the control of blood sugar levels, protective agent to the heart from scavenging oxygen free radicals and antioxidant injuries. Studies have also shown that phlorizin has estrogenic and antiestrogenic activities [PMID 20410591]. Dihydrochalcones are related to flavonoids but very less is known about their biosynthetic route, some enzymes have been cloned and it seems to depend on the presence of a dehydrogenase that can convert the substrate p-dihydrocoumaroyl-CoA from 4-coumaroyl-CoA. No phlorizin biosynthesis occurs in Pyrus communis which is a closely related species of apples. This is due to the absence of the enzyme capable of catalyzing the first step of the biosynthesis namely the formation of p-dihydrocoumaroyl-CoA from 4-coumaroyl-CoA.

Reactions in order:
1. (E)-4-coumaroyl-CoA + NADPH + H+ => dihydro-4-coumaroyl-CoA + NADP+ (EC 1.3.1.117; RXN-11467)
   no enzyme is linked to this step in the database
2. dihydro-4-coumaroyl-CoA + 3 malonyl-CoA + 3 H+ => phloretin + 4 coenzyme A + 3 CO2 (EC 2.3.1.74; RXN-11468)
   no enzyme is linked to this step in the database
3. UDP-α-D-glucose + phloretin => phlorizin + UDP (EC 2.4.1.357; RXN-11465)
   enzyme: phloretin UDP-glycosyltransferase, encoded by CAJAN_33079.1, CAJAN_14913.1

Genes (2): CAJAN_33079.1, CAJAN_14913.1
